Glyoxylate cycle in Marinococcus luteus

Class: Carbohydrate metabolism. Proteins placed by automatic annotation (unreviewed entries).

Sub-pathway: (S)-malate from isocitrate
Step 2 of 2: malate synthase (EC 2.3.3.9). Genes: glcB (SAMN05421781_1833, A0A1H2UQ67)
  glyoxylate + acetyl-CoA + H2O = (S)-malate + CoA + H(+) [RHEA:18181]
